A KEGG organism pathway
Organism: Centruroides sculpturatus (bark scorpion) (Eukaryotes > Animals > other Arthropods > Chelicerates)
Derived from the reference map by orthology, which does not show that the pathway is active here.

## Reactions
- Lc3Cer => Lc4Cer. UDP-D-galactose + Lc3Cer <=> UDP + Lc4Cer (R06006, EC 2.4.1.86). Catalysed by beta-1,3-galactosyltransferase 1: 111622663, 111625982, 111625983, 111628725, 111640102, 111642126.
- Lc4Cer => IV2Fuc-Lc4Cer. GDP-L-fucose + Lc4Cer <=> GDP + IV2Fuc-Lc4Cer (R06156, EC 2.4.1.69). Catalysed by galactoside 2-L-fucosyltransferase 1/2: 111616725, 111635294, 111635298, 111635299, 111635300, 111639905, 111639907.
- (Gal)3 (Glc)1 (GlcNAc)1 (Cer)1 => Type IB glycolipid. GDP-L-fucose + G00038 <=> GDP + Type IB glycolipid (R06170, EC 2.4.1.69). Catalysed by galactoside 2-L-fucosyltransferase 1/2: 111616725, 111635294, 111635298, 111635299, 111635300, 111639905, 111639907.
- nLc6Cer => VI2Fuc-nLc6. GDP-L-fucose + nLc6Cer <=> GDP + VI2Fuc-nLc6 (R06035, EC 2.4.1.69). Catalysed by galactoside 2-L-fucosyltransferase 1/2: 111616725, 111635294, 111635298, 111635299, 111635300, 111639905, 111639907.
- IV3Gala-nLc4-Cer => Type II B antigen. GDP-L-fucose + IV3Gala-nLc4-Cer <=> GDP + Type II B antigen (R06027, EC 2.4.1.-). Catalysed by galactoside 2-L-fucosyltransferase 1/2: 111616725, 111635294, 111635298, 111635299, 111635300, 111639905, 111639907.
- Paragloboside => IV2Fuc-nLc4Cer. GDP-L-fucose + Paragloboside <=> GDP + IV2Fuc-nLc4Cer (R06024, EC 2.4.1.69). Catalysed by galactoside 2-L-fucosyltransferase 1/2: 111616725, 111635294, 111635298, 111635299, 111635300, 111639905, 111639907.
- Paragloboside => IV4Gala-nLc4-Cer. UDP-D-galactose + Paragloboside <=> UDP + IV4Gala-nLc4-Cer (R11375, EC 2.4.1.228). Catalysed by lactosylceramide 4-alpha-galactosyltransferase: 111619600, 111624323, 111633299, 111633300, 111633301, 111634269, 111637798, 111637802, 111637805, 111637815, 111641513.
- Gal-TypeIIA glycolipid => Type IIIH glycolipid. GDP-L-fucose + Gal-TypeIIA glycolipid <=> GDP + Type IIIH glycolipid (R06031, EC 2.4.1.69). Catalysed by galactoside 2-L-fucosyltransferase 1/2: 111616725, 111635294, 111635298, 111635299, 111635300, 111639905, 111639907.
- (Gal)4 (GalNAc)1 (Glc)1 (GlcNAc)2 (LFuc)1 (Cer)1 => (Gal)4 (GalNAc)1 (Glc)1 (GlcNAc)2 (LFuc)2 (Cer)1. GDP-L-fucose + G00073 <=> GDP + G00074 (R06041, EC 2.4.1.69). Catalysed by galactoside 2-L-fucosyltransferase 1/2: 111616725, 111635294, 111635298, 111635299, 111635300, 111639905, 111639907.
- GDP-L-fucose + iso-nLc8Cer <=> GDP + Monofucosyllactoisooctaosylceramide (R06085, EC 2.4.1.69). Catalysed by galactoside 2-L-fucosyltransferase 1/2: 111616725, 111635294, 111635298, 111635299, 111635300, 111639905, 111639907.
- GDP-L-fucose + Monofucosyllactoisooctaosylceramide <=> GDP + G00079 (R06086, EC 2.4.1.69). Catalysed by galactoside 2-L-fucosyltransferase 1/2: 111616725, 111635294, 111635298, 111635299, 111635300, 111639905, 111639907.
- GDP-L-fucose + iso-nLc8Cer <=> GDP + Monofucosyllactoisooctaosylceramide (R06089, EC 2.4.1.69). Catalysed by galactoside 2-L-fucosyltransferase 1/2: 111616725, 111635294, 111635298, 111635299, 111635300, 111639905, 111639907.
- GDP-L-fucose + Monofucosyllactoisooctaosylceramide <=> GDP + G00079 (R06090, EC 2.4.1.69). Catalysed by galactoside 2-L-fucosyltransferase 1/2: 111616725, 111635294, 111635298, 111635299, 111635300, 111639905, 111639907.

This pathway is Glycosphingolipid biosynthesis - lacto and neolacto series - Centruroides sculpturatus (bark scorpion).
KEGG pathway cscu00601
Class: Metabolism > Glycan biosynthesis and metabolism
